# Folate transport and metabolism - Rothia aeria
KEGG pathway raj04981
Organism: Rothia aeria (Prokaryotes > Bacteria > Actinomycetota > Rothia)
Projected from a reference pathway through KEGG orthologs, so not all of it need apply to this organism.
Class: Organismal Systems > Digestive system

Genes:
  RA11412_2477: 5-formyltetrahydrofolate cyclo-ligase [K01934; EC 6.3.3.2]
  RA11412_2643: dihydrofolate reductase [K00287; EC 1.5.1.3]
  RA11412_1014: serine hydroxymethyltransferase [K00600; EC 2.1.2.1]
  RA11412_2642: thymidylate synthase [K00560; EC 2.1.1.45]
